Valine, leucine and isoleucine degradation - Moraxella bovoculi
KEGG pathway mbl00280
Organism: Moraxella bovoculi (Prokaryotes > Bacteria > other Gammaproteobacteria > Moraxella)
The steps and any description are KEGG's general ones. This genome's genes are matched to them by orthology.
Class: Metabolism > Amino acid metabolism

## Leucine degradation, leucine => acetoacetate + acetyl-CoA (module M00036, partly present)
(1) L-Leucine <=> 4-Methyl-2-oxopentanoate. L-Leucine + 2-Oxoglutarate <=> 4-Methyl-2-oxopentanoate + L-Glutamate (R01090, EC 2.6.1.42). Catalysed by branched-chain amino acid aminotransferase: AAX09_05230.
(2) 4-Methyl-2-oxopentanoate + Enzyme N6-(lipoyl)lysine => [Dihydrolipoyllysine-residue (2-methylpropanoyl)transferase] S-(3-methylbutanoyl)dihydrolipoyllysine. Reaction R07601 then R07602. No gene is listed for this step.
(3) [Dihydrolipoyllysine-residue (2-methylpropanoyl)transferase] S-(3-methylbutanoyl)dihydrolipoyllysine => 3-Methylbutanoyl-CoA + Enzyme N6-(dihydrolipoyl)lysine. Reaction R04097. No gene is listed for this step.
(4) Enzyme N6-(dihydrolipoyl)lysine => Enzyme N6-(lipoyl)lysine. Enzyme N6-(dihydrolipoyl)lysine + NAD+ <=> Enzyme N6-(lipoyl)lysine + NADH + H+ (R07618, EC 1.8.1.4). Catalysed by dihydrolipoyl dehydrogenase: AAX09_00365.
(5) From the product of step 3: 3-Methylbutanoyl-CoA => 3-Methylcrotonyl-CoA. 3-Methylbutanoyl-CoA + FAD <=> 3-Methylcrotonyl-CoA + FADH2 (R04095, EC 1.3.8.4). Catalysed by isovaleryl-CoA dehydrogenase: AAX09_09955.
(6) 3-Methylcrotonyl-CoA => 3-Methylglutaconyl-CoA. ATP + 3-Methylcrotonyl-CoA + HCO3- <=> ADP + Orthophosphate + 3-Methylglutaconyl-CoA (R04138, EC 6.4.1.4). Catalysed by 3-methylcrotonyl-CoA carboxylase alpha subunit: AAX09_09970; 3-methylcrotonyl-CoA carboxylase beta subunit: AAX09_09960.
(7) 3-Methylglutaconyl-CoA <=> (S)-3-Hydroxy-3-methylglutaryl-CoA. (S)-3-Hydroxy-3-methylglutaryl-CoA <=> 3-Methylglutaconyl-CoA + H2O (R02085, EC 4.2.1.18). Catalysed by methylglutaconyl-CoA hydratase: AAX09_09965.
(8) (S)-3-Hydroxy-3-methylglutaryl-CoA => Acetoacetate. (S)-3-Hydroxy-3-methylglutaryl-CoA <=> Acetyl-CoA + Acetoacetate (R01360, EC 4.1.3.4). Catalysed by hydroxymethylglutaryl-CoA lyase: AAX09_09975.

## Further reactions
* 2-Methylbut-2-enoyl-CoA => (2S,3S)-3-Hydroxy-2-methylbutanoyl-CoA. (2S,3S)-3-Hydroxy-2-methylbutanoyl-CoA <=> 2-Methylbut-2-enoyl-CoA + H2O (R04204, EC 4.2.1.17). Catalysed by 3-hydroxyacyl-CoA dehydrogenase / enoyl-CoA hydratase / 3-hydroxybutyryl-CoA epimerase / enoyl-CoA isomerase: fadB (AAX09_00425).
* (2S,3S)-3-Hydroxy-2-methylbutanoyl-CoA <=> 2-Methylacetoacetyl-CoA. (2S,3S)-3-Hydroxy-2-methylbutanoyl-CoA + NAD+ <=> 2-Methylacetoacetyl-CoA + NADH + H+ (R04203, EC 1.1.1.35). Catalysed by 3-hydroxyacyl-CoA dehydrogenase / enoyl-CoA hydratase / 3-hydroxybutyryl-CoA epimerase / enoyl-CoA isomerase: fadB.
* 2-Methylacetoacetyl-CoA => Propanoyl-CoA + Acetyl-CoA. Propanoyl-CoA + Acetyl-CoA <=> CoA + 2-Methylacetoacetyl-CoA (R00927, EC 2.3.1.16). Catalysed by acetyl-CoA acyltransferase: fadA (AAX09_00430).
* Acetyl-CoA <=> Acetoacetyl-CoA. 2 Acetyl-CoA <=> CoA + Acetoacetyl-CoA (R00238, EC 2.3.1.16, 2.3.1.9). Catalysed by acetyl-CoA C-acetyltransferase: AAX09_09235, AAX09_03255; acetyl-CoA acyltransferase: fadA.
* 2-Methylprop-2-enoyl-CoA => (S)-3-Hydroxyisobutyryl-CoA. 2-Methylprop-2-enoyl-CoA + H2O <=> (S)-3-Hydroxyisobutyryl-CoA (R04224, EC 4.2.1.17). Catalysed by 3-hydroxyacyl-CoA dehydrogenase / enoyl-CoA hydratase / 3-hydroxybutyryl-CoA epimerase / enoyl-CoA isomerase: fadB.
* 3-Methylcrotonyl-CoA <=> 3-Hydroxyisovaleryl-CoA. 3-Hydroxyisovaleryl-CoA <=> 3-Methylcrotonyl-CoA + H2O (R04137, EC 4.2.1.17). Catalysed by 3-hydroxyacyl-CoA dehydrogenase / enoyl-CoA hydratase / 3-hydroxybutyryl-CoA epimerase / enoyl-CoA isomerase: fadB.
* Acetoacetate <=> Acetoacetyl-CoA. Succinyl-CoA + Acetoacetate <=> Succinate + Acetoacetyl-CoA (R00410, EC 2.8.3.5). Catalysed by 3-oxoacid CoA-transferase subunit A: AAX09_09245; 3-oxoacid CoA-transferase subunit B: AAX09_09240.
* L-Valine <=> 3-Methyl-2-oxobutanoic acid. L-Valine + 2-Oxoglutarate <=> 3-Methyl-2-oxobutanoic acid + L-Glutamate (R01214, EC 2.6.1.42). Catalysed by branched-chain amino acid aminotransferase: AAX09_05230.
* L-Isoleucine <=> (S)-3-Methyl-2-oxopentanoic acid. L-Isoleucine + 2-Oxoglutarate <=> (S)-3-Methyl-2-oxopentanoic acid + L-Glutamate (R02199, EC 2.6.1.42). Catalysed by branched-chain amino acid aminotransferase: AAX09_05230.
